Glycosylphosphatidylinositol-anchor biosynthesis in Actinomadura logoneensis

Class: Glycolipid biosynthesis. Proteins placed by automatic annotation (unreviewed entries).

Other members. Genes: DZF91_05490 (A0A372JRC4)
